Phosphatidylglycerol biosynthesis in Targowskia paracuniculus

Class: Phospholipid metabolism. Proteins placed by automatic annotation (unreviewed entries).

Sub-pathway: phosphatidylglycerol from CDP-diacylglycerol
Step 2 of 2: phosphatidylglycerophosphatase (EC 3.1.3.27). Genes: B0187_04200 (A0A1T0ATU5)
  a 1,2-diacyl-sn-glycero-3-phospho-(1'-sn-glycero-3'-phosphate) + H2O = a 1,2-diacyl-sn-glycero-3-phospho-(1'-sn-glycerol) + phosphate [RHEA:33751]
